Pseudomonas fluorescens SBW25: enzymatic reactions outside pathways, EC 1.14

Source: PFLU216595Cyc

Reactions:
- 1-butanesulfonate + oxygen + FMNH2 => butan-1-al + sulfite + H2O + FMN + 2 H+ (EC 1.14.14.5; RXN0-6973)
   enzyme: alkanesulfonate monooxygenase, encoded by ssuD (PFLU_RS28830), PFLU_RS17960, ssuD (PFLU_RS10110), PFLU_RS10870
- isethionate + FMNH2 + oxygen => glycolaldehyde + sulfite + H2O + FMN + 2 H+ (EC 1.14.14.5; RXN-13418)
   enzyme: alkanesulfonate monooxygenase, encoded by ssuD (PFLU_RS28830), PFLU_RS17960, ssuD (PFLU_RS10110), PFLU_RS10870
- 3-(N-morpholino)propanesulfonate + FMNH2 + oxygen => 3-(N-morpholino)propanal + sulfite + H2O + FMN + 2 H+ (EC 1.14.14.5; RXN-15341)
   enzyme: alkanesulfonate monooxygenase, encoded by ssuD (PFLU_RS28830), PFLU_RS17960, ssuD (PFLU_RS10110), PFLU_RS10870
- H+ + α-carotene + NADPH + oxygen => zeinoxanthin + NADP+ + H2O (EC 1.14.99; RXN-5961)
   enzyme: beta-hydroxylase, encoded by PFLU_RS07975
- a 3-methyl-branched 2,3,4-saturated fatty acyl-CoA + 2-oxoglutarate + oxygen => a 2-hydroxy-3-methyl-branched 2,3,4-saturated fatty acyl-CoA + succinate + CO2 (EC 1.14.11; RXN66-470)
   enzyme: phytanoyl-CoA dioxygenase family protein, encoded by PFLU_RS20970
   enzyme: phytanoyl-CoA dioxygenase, encoded by PFLU_RS14280
- a [protein]-L-aspartate + oxygen + 2-oxoglutarate => CO2 + succinate + a [protein]-3-hydroxy-L-aspartate (EC 1.14.11.16; PEPTIDE-ASPARTATE-BETA-DIOXYGENASE-RXN)
   enzyme: aspartyl/asparaginyl beta-hydroxylase, encoded by PFLU_RS14180
- 2 nitric oxide + 2 oxygen + NAD(P)H => 2 nitrate + NAD(P)+ + H+ (EC 1.14.12.17; R621-RXN)
   enzyme: nitric oxide dioxygenase, encoded by PFLU_RS25230
- (6R)-L-erythro-5,6,7,8-tetrahydrobiopterin + L-phenylalanine + oxygen => (6R)-6,7-dihydrobiopterin + L-tyrosine + H2O (EC 1.14.16.1; RXN-14206)
   enzyme: phenylalanine 4-monooxygenase, encoded by PFLU_RS21870
- phytanoyl-CoA + 2-oxoglutarate + oxygen => 2-hydroxyphytanoyl-CoA + succinate + CO2 (EC 1.14.11.18; 1.14.11.18-RXN)
   enzyme: phytanoyl-CoA dioxygenase family protein, encoded by PFLU_RS20970
   enzyme: phytanoyl-CoA dioxygenase, encoded by PFLU_RS14280
- L-phenylalanine + a 10-formyltetrahydrofolate + oxygen => a 10-formyltetrahydrofolate-4a-carbinolamine + L-tyrosine (EC 1.14.16.1; RXN-13907)
   enzyme: phenylalanine 4-monooxygenase, encoded by PFLU_RS21870
- 4-hydroxybenzoate + oxygen + NADPH + H+ => protocatechuate + H2O + NADP+ (EC 1.14.13.2; 4-HYDROXYBENZOATE-3-MONOOXYGENASE-RXN)
   enzyme: 4-hydroxybenzoate 3-monooxygenase, encoded by pobA (PFLU_RS07435)
- γ-butyrobetaine + 2-oxoglutarate + oxygen => L-carnitine + succinate + CO2 (EC 1.14.11.1; 1.14.11.1-RXN)
   enzyme: gamma-butyrobetaine hydroxylase, encoded by PFLU_RS22800
